Streptomycin biosynthesis - Xanthomonas prunicola
KEGG pathway xpr00521
Organism: Xanthomonas prunicola (Prokaryotes > Bacteria > other Gammaproteobacteria > Xanthomonas)
Genes are placed on KEGG's reference pathway by orthology. The organism may not use every step.
Class: Metabolism > Biosynthesis of other secondary metabolites

[dTDP-L-Rha biosynthesis, Glc-1P => dTDP-L-Rha (module M00793, complete in this genome)]
(1) D-Glucose 1-phosphate => dTDP-glucose. dTTP + D-Glucose 1-phosphate <=> Diphosphate + dTDP-glucose (R02328, EC 2.7.7.24). Catalysed by glucose-1-phosphate thymidylyltransferase: rfbA (MUG10_14005).
(2) dTDP-glucose => dTDP-4-oxo-6-deoxy-D-glucose. dTDP-glucose <=> dTDP-4-oxo-6-deoxy-D-glucose + H2O (R06513, EC 4.2.1.46). Catalysed by dTDP-glucose 4,6-dehydratase: rfbB (MUG10_14000).
(3) dTDP-4-oxo-6-deoxy-D-glucose <=> dTDP-4-dehydro-beta-L-rhamnose (R06514, EC 5.1.3.13). Catalysed by dTDP-4-dehydrorhamnose 3,5-epimerase: rfbC (MUG10_14010).
(4) dTDP-4-dehydro-beta-L-rhamnose => dTDP-L-rhamnose. dTDP-L-rhamnose + NADP+ <=> dTDP-4-dehydro-beta-L-rhamnose + NADPH + H+ (R02777, EC 1.1.1.133). Catalysed by dTDP-4-dehydrorhamnose reductase: rfbD (MUG10_14015).

[Further reactions]
  D-Glucose 1-phosphate <=> D-Glucose 6-phosphate (R08639, EC 5.4.2.2). Catalysed by phosphomannomutase / phosphoglucomutase: MUG10_12415, MUG10_14025.
  1D-myo-Inositol 3-phosphate => myo-Inositol. 1D-myo-Inositol 3-phosphate + H2O <=> myo-Inositol + Orthophosphate (R01187, EC 3.1.3.25). Catalysed by myo-inositol-1(or 4)-monophosphatase: MUG10_19645.
  D-Glucose => D-Glucose 6-phosphate. ATP + D-Glucose <=> ADP + D-Glucose 6-phosphate (R00299, EC 2.7.1.2). Catalysed by glucokinase: MUG10_16510, glk (MUG10_20430).

[Modules complete in this genome]
  dTDP-L-Rha biosynthesis, Glc-1P => dTDP-L-Rha (M00793)
